L-homocysteine biosynthesis in Spirosoma montaniterrae

Class: Amino-acid biosynthesis. Proteins placed by automatic annotation (unreviewed entries).

Sub-pathway: L-homocysteine from S-adenosyl-L-homocysteine
Step 1 of 1: adenosylhomocysteinase (EC 3.13.2.1). Genes: ahcY (AWR27_16575, A0A1P9WZI4)
  S-adenosyl-L-homocysteine + H2O = L-homocysteine + adenosine [RHEA:21708]
